Organism: Phytoactinopolyspora mesophila. Proteins placed by automatic annotation (unreviewed entries).

Sub-pathway: 2-hydroxy-3-oxobutyl phosphate from D-ribulose 5-phosphate
Step 1 of 1: 3,4-dihydroxy-2-butanone-4-phosphate synthase (EC 4.1.99.12); GTP cyclohydrolase II (EC 3.5.4.25). Genes: ribBA (F7O44_00920, A0A7K3LZI0)
  D-ribulose 5-phosphate = (2S)-2-hydroxy-3-oxobutyl phosphate + formate + H(+) [RHEA:18457]
  GTP + 4 H2O = 2,5-diamino-6-hydroxy-4-(5-phosphoribosylamino)-pyrimidine + formate + 2 phosphate + 3 H(+) [RHEA:23704]

Sub-pathway: 5-amino-6-(D-ribitylamino)uracil from GTP
Step 2 of 4: diaminohydroxyphosphoribosylaminopyrimidine deaminase (EC 3.5.4.26); 5-amino-6-(5-phosphoribosylamino)uracil reductase (EC 1.1.1.193). Genes: ribD (F7O44_00910, A0A7K3LX83)
  2,5-diamino-6-hydroxy-4-(5-phosphoribosylamino)-pyrimidine + H2O + H(+) = 5-amino-6-(5-phospho-D-ribosylamino)uracil + NH4(+) [RHEA:21868]
  5-amino-6-(5-phospho-D-ribitylamino)uracil + NADP(+) = 5-amino-6-(5-phospho-D-ribosylamino)uracil + NADPH + H(+) [RHEA:17845]

Sub-pathway: riboflavin from 2-hydroxy-3-oxobutyl phosphate and 5-amino-6-(D-ribitylamino)uracil
Step 1 of 2: 6,7-dimethyl-8-ribityllumazine synthase (EC 2.5.1.78). Genes: ribH (F7O44_00925, A0A7K3LX72)
  (2S)-2-hydroxy-3-oxobutyl phosphate + 5-amino-6-(D-ribitylamino)uracil = 6,7-dimethyl-8-(1-D-ribityl)lumazine + phosphate + 2 H2O + H(+) [RHEA:26152]

Pathway: riboflavin biosynthesis (cofactor biosynthesis) in Phytoactinopolyspora mesophila.
